Cellular respiration > oxidative phosphorylation > ATP synthase complex > assembly > chaperone (ATP11)
Chenopodium quinoa, MapMan bin assignment (PLAZA 5.0)

Identifier: 2.4.6.3.2
Parent bin: Cellular respiration > oxidative phosphorylation > ATP synthase complex > assembly

Genes assigned to this bin (2):
- AUR62031127
- LOC110693718 (uncharacterized LOC110693718)
